Organism: Glycine max
Source: SoyCyc table of 20230103 (computationally predicted pathway/genome database)

Reactions in order:
1. ATP + L-methionine + H2O => S-adenosyl-L-methionine + phosphate + diphosphate (EC 2.5.1.6)
   enzyme: methionine adenosyltransferase, encoded by Glyma.17G039100, Glyma.17G039000, Glyma.10G054500, Glyma.10G144300, Glyma.15G190500, Glyma.07G233800, Glyma.13G141600, Glyma.03G223000, Glyma.03G184000, Glyma.19G184700, Glyma.19G220200
2. S-adenosyl-L-methionine + a demethylated methyl acceptor => S-adenosyl-L-homocysteine + a methylated methyl acceptor + H+ (EC 2.1.1)
   no enzyme is linked to this step in the database
3. S-adenosyl-L-homocysteine + H2O => L-homocysteine + adenosine (EC 3.3.1.1)
   enzyme: adenosylhomocysteinase, encoded by Glyma.08G108800, Glyma.11G254700, Glyma.05G152000

Genes (14): Glyma.17G039100, Glyma.17G039000, Glyma.10G054500, Glyma.10G144300, Glyma.15G190500, Glyma.07G233800, Glyma.13G141600, Glyma.03G223000, Glyma.03G184000, Glyma.19G184700, Glyma.19G220200, Glyma.08G108800, Glyma.11G254700, Glyma.05G152000

This is the pathway L-methionine degradation I (to L-homocysteine)

Identifier: METHIONINE-DEG1-PWY
Pathway class: L-methionine Degradation
Evidence in the reference record: computational

Summary (from the reference record of this pathway):
In the degradation pathway shown here, L-methionine is first metabolized toS-adenosyl-L-methionine (SAM), a compound that mediates most biological methylations. In the second reaction, the S-methyl group is transferred to other acceptors in a transmethylation step. The product, S-adenosyl-L-homocysteine, is then hydrolyzed to L-homocysteine and adenosine. L-homocysteine is a branch point. In rats and humans approximately half of the homocysteine formed is remethylated back to methionine via two salvage pathways, one involving methionine synthase (EC 2.1.1.13), and the other involving betaine-homocysteine S-methyltransferase (EC 2.1.1.5) (see methionine salvage II (mammalia)). The remainder of the homocysteine is degraded further. The first step is the condensation with serine to form L-cystathionine. cystathionine γ-lyase catalyzes cleavage of the C-γ-S bond of L-cystathionine, yielding L-cysteine, 2-oxobutanoate and ammonia in a transsulfuration reaction (see cysteine biosynthesis/homocysteine degradation) [PMID 3309559, 15539209].
